Organism: Olea europaea var. sylvestris
Source: Oeuropaea_sylvestrisCyc enzyme list, placed on PMN pathways by enzyme name (computationally predicted pathway/genome database)

Reaction steps:
1. glycerone phosphate + NADH + H+ => sn-glycerol 3-phosphate + NAD+ (EC 1.1.1.8)
   enzyme: glycerol 3-phosphate dehydrogenase, encoded by Oeu054644.1, Oeu035502.1, Oeu017929.1, Oeu050453.1, Oeu019444.1, Oeu027355.1, Oeu027354.1, Oeu054415.1
   enzyme: Glycerol-3-phosphate dehydrogenase, encoded by Oeu000789.2, Oeu013840.1, Oeu051137.1
   follows step 2
2. an electron-transfer quinone + sn-glycerol 3-phosphate [in] => an electron-transfer quinol + glycerone phosphate [in] (EC 1.1.5.3; location: inner membrane (sensu Gram-negative Bacteria))
   no enzyme is linked to this step in the database

Genes (11): Oeu054644.1, Oeu035502.1, Oeu000789.2, Oeu017929.1, Oeu050453.1, Oeu013840.1, Oeu051137.1, Oeu019444.1, Oeu027355.1, Oeu027354.1, Oeu054415.1

Pathway name: glycerol-3-phosphate shuttle

Identifier: PWY-6118
Synonyms: G3P shuttle; glycerol-3-P shuttle
Pathway class: Other
Linked pathways: glycerone phosphate -> glycolysis I (from glucose 6-phosphate)
Evidence in the reference record: computational, experimental
References: PMID 2719977

Summary (from the reference record of this pathway):
The rates of oxidation and reduction of NAD and NADH must be balanced for the continuation of both catabolism and anabolism. NADH, produced in the cytosol during glycolysis, need to be oxidized to NAD+. The net NADH oxidation process in the cell occurs primarily via mitochondrial respiration. However, NADH cannot traverse the inner mitochondrial membrane [PMID 16661409]. Therefore, cytosolic reducing equivalents must be transferred to the mitochondria through metabolite shuttles that operate between the two compartments. One such shuttle is the glycerol-3-phosphate shuttle (G3P shuttle). This shuttle involves the combined actions of a cytoplasmic glycerol-3-phosphate dehydrogenase (NAD+) (EC 1.1.1.8) and a FAD-dependent mitochondrial glycerol-3-phosphate dehydrogenase (EC 1.1.5.3). The cytosolic enzyme consumes NADH during the conversion of dihydroxyacetone phosphate to sn-glycerol-3-phosphate, which can pass through the permeable mitochondrial outer membrane. sn-glycerol-3-phosphate is then reoxidized to dihydroxyacetone phosphate at the outer surface of the inner mitochondrial membrane by the mitochondrial FAD-dependent enzyme, which donates the electrons to the mitochondrial quinone pool. The dihydroxyacetone phosphate is subsequently channeled back to the cytosol. The shuttle operates in yeast, animals and plants [PMID 16415206].
